Pathway: Acarbose and validamycin biosynthesis - Paracoccus fistulariae
KEGG pathway pfis00525
Organism: Paracoccus fistulariae (Prokaryotes > Bacteria > Alphaproteobacteria > Paracoccus)
Projected from a reference pathway through KEGG orthologs, so not all of it need apply to this organism.
Only part of this genome's gene assignments is listed here.
Class: Metabolism > Biosynthesis of other secondary metabolites

## Reactions
  D-Glucose 1-phosphate => dTDP-glucose. dTTP + D-Glucose 1-phosphate <=> Diphosphate + dTDP-glucose (R02328, EC 2.7.7.24). Catalysed by glucose-1-phosphate thymidylyltransferase: rfbA (JHX87_13275).
  dTDP-glucose => dTDP-4-oxo-6-deoxy-D-glucose. dTDP-glucose <=> dTDP-4-oxo-6-deoxy-D-glucose + H2O (R06513, EC 4.2.1.46). Catalysed by dTDP-glucose 4,6-dehydratase: rfbB (JHX87_13265).
